EMBL GEMs Deinococcus wulumuqiensis R13: Glycine and Serine Metabolism
Organism: Deinococcus wulumuqiensis R13
10 reactions and 10 genes.
The model file names no subsystems; reactions are grouped by the subsystem or pathway that their identifiers have in BiGG, VMH, KEGG or MetaCyc, so a group may be only a fragment of its pathway.

- L-Alanine + Glyoxylate ⇌ Glycine + Pyruvate in the cytosol. Alanine glyoxylate aminotransferase  irreversible (EC 2.6.1.44), encoded by WP_017871323.1.
- L-Serine + 5,6,7,8-Tetrahydrofolate ⇌ Glycine + H2O + 5,10-Methylenetetrahydrofolate in the cytosol. Glycine hydroxymethyltransferase, reversible (EC 2.1.2.1), encoded by WP_017871167.1.
- Acetyl-CoA + Glycine ⇌ L-2-Amino-3-oxobutanoate + CoA in the cytosol. Glycine C-acetyltransferase (EC 2.3.1.37), encoded by WP_017870586.1.
- NADP+ + D-Serine ⇌ 2-Aminomalonate semialdehyde + H+ + NADPH in the cytosol. D-serine dehydrogenase, encoded by WP_017869905.1 or WP_017871422.1.
- NADP+ + L-Serine ⇌ 2-Aminomalonate semialdehyde + H+ + NADPH in the cytosol. L-serine dehydrogenase (EC 1.1.1.276), encoded by WP_017869905.1 or WP_017870189.1 or WP_017871422.1.
- ATP + (R)-Glycerate → D-Glycerate 2-phosphate + ADP + H+ in the cytosol. Glycerate kinase (EC 2.7.1.31), encoded by WP_017869763.1.
- 3-Phospho-D-glycerate + NAD+ → 3-Phosphohydroxypyruvate + H+ + NADH in the cytosol. Phosphoglycerate dehydrogenase (EC 1.1.1.95), encoded by WP_025567941.1.
- 3-Phosphohydroxypyruvate + L-Glutamate → 2-Oxoglutarate + O-Phospho-L-serine in the cytosol. Phosphoserine transaminase (EC 2.6.1.52), no gene assigned.
- L-Serine → Ammonium + Pyruvate in the cytosol. L-serine deaminase (EC 4.3.1.19), encoded by WP_017871374.1.
- NAD+ + L-Threonine → L-2-Amino-3-oxobutanoate + H+ + NADH in the cytosol. L-threonine dehydrogenase (EC 1.1.1.103), encoded by WP_017869562.1.